Ligand: IFNL3
Organism: Callithrix jacchus

Receptors in cell-cell communication lists:
- IFNLR1: listed by ConnectomeDB2025; inferred from the human pair; PMID 28329704
- IL10RB: listed by ConnectomeDB2025; inferred from the human pair; PMID 12469119, 28329704